L-valine biosynthesis in Aliishimia ponticola

Class: Amino-acid biosynthesis. Proteins placed by automatic annotation (unreviewed entries).

Sub-pathway: L-valine from pyruvate
Step 1 of 4: acetolactate synthase (EC 2.2.1.6). Genes: E4Z66_05055 (A0A4S4NJJ3), ilvN (E4Z66_05060, A0A4S4NKV8)
  2 pyruvate + H(+) = (2S)-2-acetolactate + CO2 [RHEA:25249]
Step 2 of 4: ketol-acid reductoisomerase (NADP(+)) (EC 1.1.1.86); ketol-acid reductoisomerase [NAD(P)(+)] (EC 1.1.1.383). Genes: ilvC (E4Z66_10920, A0A4S4NGX3)
  (2R)-2,3-dihydroxy-3-methylbutanoate + NADP(+) = (2S)-2-acetolactate + NADPH + H(+) [RHEA:22068]
  (2R,3R)-2,3-dihydroxy-3-methylpentanoate + NADP(+) = (S)-2-ethyl-2-hydroxy-3-oxobutanoate + NADPH + H(+) [RHEA:13493]
Step 3 of 4: dihydroxy-acid dehydratase (EC 4.2.1.9). Genes: ilvD (E4Z66_06445, A0A4S4NB29)
  (2R)-2,3-dihydroxy-3-methylbutanoate = 3-methyl-2-oxobutanoate + H2O [RHEA:24809]
  (2R,3R)-2,3-dihydroxy-3-methylpentanoate = (S)-3-methyl-2-oxopentanoate + H2O [RHEA:27694]
Step 4 of 4: branched-chain-amino-acid transaminase (EC 2.6.1.42). Genes: ilvE (E4Z66_17495, A0A4S4N6K1)
  L-valine + 2-oxoglutarate = 3-methyl-2-oxobutanoate + L-glutamate [RHEA:24813]
  L-leucine + 2-oxoglutarate = 4-methyl-2-oxopentanoate + L-glutamate [RHEA:18321]
  L-isoleucine + 2-oxoglutarate = (S)-3-methyl-2-oxopentanoate + L-glutamate [RHEA:24801]
